NAD(+) biosynthesis in Streptococcus pyogenes MGAS315

Class: Cofactor biosynthesis. Proteins placed by automatic annotation (unreviewed entries).

Sub-pathway: nicotinate D-ribonucleotide from nicotinate
Step 1 of 1: nicotinate phosphoribosyltransferase (EC 6.3.4.21). Genes: SpyM3_1393 (A0A0H2UVW4)
  5-phospho-alpha-D-ribose 1-diphosphate + nicotinate + ATP + H2O = nicotinate beta-D-ribonucleotide + ADP + phosphate + diphosphate [RHEA:36163]

Sub-pathway: nicotinate D-ribonucleotide from quinolinate
Step 1 of 1: nicotinate-nucleotide diphosphorylase (carboxylating) (EC 2.4.2.19). Genes: nadC (SpyM3_1013, A0A0H2UUX0)
  nicotinate beta-D-ribonucleotide + CO2 + diphosphate = quinolinate + 5-phospho-alpha-D-ribose 1-diphosphate + 2 H(+) [RHEA:12733]
